Pyrimidine biosynthesis in Fibrobacter succinogenes sub succinogenes S85

Genome GCF_000024665.1 (Other_Bacteria); 10 of 10 orthologous groups present.

- PyrB, Asparta (COG0540; Hte carbamoyltransferase, catalytic subunit): FISUC_RS01285 (WP_012820097.1, 313 aa)
- PyrC, Dihydroorotase (COG0418; EC 3.5.2.3): FISUC_RS05740 (WP_015731931.1, 333 aa)
- AllB, Dihydroorotase (COG0044; EC 3.5.2.3): FISUC_RS01280 (WP_012820096.1, 419 aa)
- PyrD, Dihydroorotate dehydrogenase (COG0167; EC 1.3.5.2): FISUC_RS00540 (WP_012819949.1, 391 aa)
- PyrE, Orotate phosphoribosyltransferase (COG0461; EC 2.4.2.10): FISUC_RS02320 (WP_012820308.1, 223 aa)
- PyrF, Orotidine-5'-phosphate decarboxylase (COG0284; EC 4.1.1.23): FISUC_RS08250 (WP_014546324.1, 295 aa)
- Adk, Adenylate kinase (COG0563; EC 2.7.4.3): FISUC_RS13260 (WP_014547240.1, 198 aa)
- PyrH, Uridylate kinase (COG0528; EC 2.7.4.22): FISUC_RS09205 (WP_014546509.1, 235 aa)
- Ndk, Nucleoside diphosphate kinase (COG0105; EC 2.7.4.6): FISUC_RS12530 (WP_014547101.1, 150 aa)
- PyrG, CTP synthase (UTP-ammonia lyase) (COG0504; EC 6.3.4.2): FISUC_RS09090 (WP_014546486.1, 563 aa)
